S-adenosyl-L-methionine biosynthesis in Alkalicoccus daliensis

Class: Amino-acid biosynthesis. Proteins placed by automatic annotation (unreviewed entries).

Sub-pathway: S-adenosyl-L-methionine from L-methionine
Step 1 of 1: methionine adenosyltransferase (EC 2.5.1.6). Genes: metK (SAMN04488053_107122, A0A1H0H0L5)
  L-methionine + ATP + H2O = S-adenosyl-L-methionine + phosphate + diphosphate [RHEA:21080]
